# Exopolysaccharide biosynthesis - Corynebacterium coyleae
KEGG pathway ccoy00543
Organism: Corynebacterium coyleae (Prokaryotes > Bacteria > Actinomycetota > Corynebacterium)
The steps and any description are KEGG's general ones. This genome's genes are matched to them by orthology.
Class: Metabolism > Glycan biosynthesis and metabolism

Extracellular polysaccharides or exopolysaccharides (EPS) are diverse macromolecules synthesized by microorganisms and secreted into the surrounding environment. Major parts of biofilms for bacterial communities are formed by exopolysaccharides, such as colonic acid, alginate, Psl polysaccharide, poly-N-acetyl-glucosamine and vibrio polysaccharide. Other examples of EPSs include amylovoran and stewartan in plant-pathogenic bacteria, as well as industrially used xanthan.

Genes:
* cysE (CCOY_09905): Serine acetyltransferase [K00640; EC 2.3.1.30]
* wecA (CCOY_05385): Decaprenyl-phosphate N-acetylglucosaminephosphotransferase [K02851; EC 2.7.8.33, 2.7.8.35]
